CTP biosynthesis via de novo pathway in Bradyrhizobium forestalis

Class: Pyrimidine metabolism. Proteins placed by automatic annotation (unreviewed entries).

Sub-pathway: UDP from UMP (UMPK route)
Step 1 of 1: UMP kinase (EC 2.7.4.22). Genes: pyrH (CVM73_04505, A0A2M8RGA0)
  UMP + ATP = UDP + ADP [RHEA:24400]

Sub-pathway: CTP from UDP
Step 2 of 2: CTP synthase (glutamine hydrolyzing) (EC 6.3.4.2). Genes: pyrG (CVM73_04240, A0A2M8RG28)
  UTP + L-glutamine + ATP + H2O = CTP + L-glutamate + ADP + phosphate + 2 H(+) [RHEA:26426]
  UTP + NH4(+) + ATP = CTP + ADP + phosphate + 2 H(+) [RHEA:16597]
  L-glutamine + H2O = L-glutamate + NH4(+) [RHEA:15889]
